Pathway: Carbon fixation pathways in prokaryotes - Pristimantibacillus lignocellulolyticus
KEGG pathway plig00720
Organism: Pristimantibacillus lignocellulolyticus (Prokaryotes > Bacteria > Bacilli > Pristimantibacillus)
Projected from a reference pathway through KEGG orthologs, so not all of it need apply to this organism.
Class: Metabolism > Energy metabolism

Carbon fixation is an important pathway for autotrophs living in various environments. Plants and cyanobacteria fix CO2 as organic compounds using solar energy mainly by the reductive pentose phosphate cycle (also called Calvin cycle, Calvin-Benson cycle, or Calvin-Benson-Bassham cycle). There are, at least, five additional carbon fixation pathways known to exist in autotrophic bacteria and archaea, which differ in reducing compounds, energy source, and oxygen sensitivity of enzymes. (i) The reductive citric acid cycle (Arnon-Buchanan cycle) is found in microaerophiles and anaerobes, such as green sulfur bacteria. In one complete turn of this cycle, four molecules of CO2 are fixed by the enzymes that are sensitive to oxygen, resulting in the production of one molecule of oxaloacetate, which is itself an intermediate of the cycle. (ii) The reductive acetyl-CoA pathway (Wood-Ljungdahl pathway) is found in strictly anaerobic bacteria and archaea (Proteobacteria, Planctomycetes, Spirochaetes, and Euryarchaeota), some of which are methane-forming. A bifunctional enzyme, carbon monoxide dehydrogenase/acetyl-CoA synthase, catalyzes the reactions from CO2 to CO and from CO2 to a methyl group, and then to generate acetyl-CoA. (iii) The 3-hydroxypropionate bicycle is found in some green non-sulphur bacteria of the family Chloroflexaceae. In one complete turn of this bicycle, three molecules of bicarbonate are converted into one molecule of pyruvate. In addition, this bicycle provides the secondary benefit of useful intermediates for biosynthesis: acetyl-CoA, glyoxylate, and succinyl-CoA. (iv) The hydroxypropionate-hydroxybutyrate cycle is found in aerobic Crenarchaeota, Acidianus, Metallosphaera, and Sulfolobales. Some of the intermediates and the carboxylation reactions are the same as in the 3-hydroxypropionate bicycle. One complete turn of this cycle generates two molecules of acetyl-CoA, one of which is reutilized in the the cycle and the other is removed for cell material biosynthesis. (v) The dicarboxylate-hydroxybutyrate cycle was named after its intermediates: succinate (a kind of dicarboxylate) and hydroxybutyrate. This cycle has been found only in Ignicoccus hospitals, a strictly anaerobic hyperthermophilic archaea. Recent genome study suggests that this cycle may exist in Desulfurococcales (to which Ignicoccus belongs) and Thermoproteales (a taxon close to the origin of archaea). The first half of the cycle, from acetyl-CoA to succinate-CoA, corresponds to the reductive citric acid cycle and the latter half of the cycle, from succinate-CoA to two molecules of acetyl-CoA, corresponds to the hydroxypropionate-hydroxybutyrate cycle.

## Phosphate acetyltransferase-acetate kinase pathway, acetyl-CoA => acetate (module M00579, complete in this genome)
1) Acetyl-CoA <=> Acetyl phosphate. Acetyl-CoA + Orthophosphate <=> CoA + Acetyl phosphate (R00230, EC 2.3.1.8). Catalysed by putative phosphotransacetylase: NAG76_16845.
2) Acetyl phosphate <=> Acetate. ATP + Acetate <=> ADP + Acetyl phosphate (R00315, EC 2.7.2.1). Catalysed by acetate kinase: NAG76_19995.

## Reductive citrate cycle (Arnon-Buchanan cycle) (module M00173, partly present)
1) Acetyl-CoA => Pyruvate. Reaction R01196 or R10866. No gene is listed for this step.
2) Pyruvate => Phosphoenolpyruvate. Reaction R00199 or R00206. No gene is listed for this step.
3) Phosphoenolpyruvate => Oxaloacetate. Orthophosphate + Oxaloacetate <=> H2O + Phosphoenolpyruvate + CO2 (R00345, EC 4.1.1.31). Catalysed by phosphoenolpyruvate carboxylase: ppc (NAG76_08525).
4) Oxaloacetate => (S)-Malate. (S)-Malate + NAD+ <=> Oxaloacetate + NADH + H+ (R00342, EC 1.1.1.37). Catalysed by malate dehydrogenase: mdh (NAG76_13420).
5) (S)-Malate <=> Fumarate. (S)-Malate <=> Fumarate + H2O (R01082, EC 4.2.1.2). Catalysed by fumarate hydratase, class II: fumC (NAG76_02875).
6) Fumarate <=> Succinate. Quinone + Succinate <=> Hydroquinone + Fumarate (R02164, EC 1.3.5.1). Catalysed by succinate dehydrogenase flavoprotein subunit: sdhA (NAG76_00410); succinate dehydrogenase iron-sulfur subunit: sdhB (NAG76_00405); succinate dehydrogenase cytochrome b subunit: NAG76_00415.
7) Succinate => Succinyl-CoA. ATP + Succinate + CoA <=> ADP + Orthophosphate + Succinyl-CoA (R00405, EC 6.2.1.5). Catalysed by succinyl-CoA synthetase alpha subunit: sucD (NAG76_16370); succinyl-CoA synthetase beta subunit: sucC (NAG76_16365).
8) Succinyl-CoA => 2-Oxoglutarate. Reaction R01197. No gene is listed for this step.
9) 2-Oxoglutarate => Isocitrate. Isocitrate + NADP+ <=> 2-Oxoglutarate + CO2 + NADPH + H+ (R00267, EC 1.1.1.42). Catalysed by isocitrate dehydrogenase: icd (NAG76_13415).
10) Isocitrate => cis-Aconitate. Isocitrate <=> cis-Aconitate + H2O (R01900, EC 4.2.1.3). Catalysed by aconitate hydratase A / 2-methylisocitrate dehydratase: acnA (NAG76_02630).
11) cis-Aconitate => Citrate. Citrate <=> cis-Aconitate + H2O (R01325, EC 4.2.1.3). Catalysed by aconitate hydratase A / 2-methylisocitrate dehydratase: acnA.
12) Citrate => (3S)-Citryl-CoA. Reaction R01322. No gene is listed for this step.
13) (3S)-Citryl-CoA => Oxaloacetate + Acetyl-CoA. Reaction R00354. No gene is listed for this step.

## Further reactions
- Acetyl-CoA => Malonyl-CoA. ATP + Acetyl-CoA + HCO3- <=> ADP + Orthophosphate + Malonyl-CoA (R00742, EC 6.4.1.2). Catalysed by acetyl-CoA carboxylase, biotin carboxylase subunit: accC (NAG76_20945); acetyl-CoA carboxylase carboxyl transferase subunit alpha: NAG76_13380; acetyl-CoA carboxylase carboxyl transferase subunit beta: accD (NAG76_13375); acetyl-CoA carboxylase biotin carboxyl carrier protein: accB (NAG76_20950).
- Acetoacetyl-CoA => Acetyl-CoA. 2 Acetyl-CoA <=> CoA + Acetoacetyl-CoA (R00238, EC 2.3.1.9). Catalysed by acetyl-CoA C-acetyltransferase: NAG76_18040.
- 10-Formyltetrahydrofolate => 5,10-Methenyltetrahydrofolate. 5,10-Methenyltetrahydrofolate + H2O <=> 10-Formyltetrahydrofolate + H+ (R01655, EC 3.5.4.9). Catalysed by methylenetetrahydrofolate dehydrogenase (NADP+) / methenyltetrahydrofolate cyclohydrolase: folD (NAG76_20920).
- 5,10-Methenyltetrahydrofolate => 5,10-Methylenetetrahydrofolate. 5,10-Methylenetetrahydrofolate + NADP+ <=> 5,10-Methenyltetrahydrofolate + NADPH (R01220, EC 1.5.1.5). Catalysed by methylenetetrahydrofolate dehydrogenase (NADP+) / methenyltetrahydrofolate cyclohydrolase: folD.
- Acetate => Acetyl-CoA. ATP + Acetate + CoA <=> AMP + Diphosphate + Acetyl-CoA (R00235, EC 6.2.1.1). Catalysed by acetyl-CoA synthetase: acsA (NAG76_15575).

## Modules complete in this genome
- Phosphate acetyltransferase-acetate kinase pathway, acetyl-CoA => acetate (M00579)
